A KEGG organism pathway
Organism: Microbacterium paraoxydans (Prokaryotes > Bacteria > Actinomycetota > Microbacterium)
Genes are placed on KEGG's reference pathway by orthology. The organism may not use every step.

Reactions
- Propanoyl-CoA <=> Propenoyl-CoA. Propanoyl-CoA + Oxygen <=> Propenoyl-CoA + Hydrogen peroxide (R12356, EC 1.3.3.6). Catalysed by acyl-CoA oxidase: IZR02_02320.
- Propenoyl-CoA <=> 3-Hydroxypropionyl-CoA. 3-Hydroxypropionyl-CoA <=> Propenoyl-CoA + H2O (R03045, EC 4.2.1.17). Catalysed by enoyl-CoA hydratase: IZR02_14735.
- 3-Oxopropanoate => Acetyl-CoA. 3-Oxopropanoate + CoA + NAD+ <=> Acetyl-CoA + CO2 + NADH + H+ (R00705, EC 1.2.1.18, 1.2.1.27). Catalysed by malonate-semialdehyde dehydrogenase (acetylating) / methylmalonate-semialdehyde dehydrogenase: IZR02_14270, IZR02_14750.
- 3-Oxopropanoate => Acetyl-CoA. 3-Oxopropanoate + CoA + NADP+ <=> Acetyl-CoA + CO2 + NADPH + H+ (R00706, EC 1.2.1.18). Catalysed by malonate-semialdehyde dehydrogenase (acetylating) / methylmalonate-semialdehyde dehydrogenase: IZR02_14270, IZR02_14750.
- Propanoyl-CoA => (S)-Methylmalonyl-CoA. ATP + Propanoyl-CoA + HCO3- <=> ADP + Orthophosphate + (S)-Methylmalonyl-CoA (R01859, EC 6.4.1.3). Catalysed by acetyl-CoA/propionyl-CoA/long-chain acyl-CoA carboxylase, biotin carboxylase, biotin carboxyl carrier protein: IZR02_01940, IZR02_11380; propionyl-CoA/long-chain acyl-CoA carboxylase carboxyl transferase subunit: IZR02_11345.
- 2-Methylcitrate => (Z)-But-2-ene-1,2,3-tricarboxylate. 2-Methylcitrate <=> (Z)-But-2-ene-1,2,3-tricarboxylate + H2O (R04424, EC 4.2.1.79). Catalysed by 2-methylcitrate dehydratase: IZR02_14780.
- (Z)-But-2-ene-1,2,3-tricarboxylate <=> (2S,3R)-3-Hydroxybutane-1,2,3-tricarboxylate. (2S,3R)-3-Hydroxybutane-1,2,3-tricarboxylate <=> (Z)-But-2-ene-1,2,3-tricarboxylate + H2O (R04425, EC 4.2.1.99). Catalysed by aconitate hydratase A / 2-methylisocitrate dehydratase: IZR02_08725.
- (2S,3R)-3-Hydroxybutane-1,2,3-tricarboxylate <=> Succinate. (2S,3R)-3-Hydroxybutane-1,2,3-tricarboxylate <=> Pyruvate + Succinate (R00409, EC 4.1.3.30). Catalysed by isocitrate/methylisocitrate lyase: aceA (IZR02_12885); methylisocitrate lyase: prpB (IZR02_14775).
- Propanoyl-CoA <=> Propionyladenylate. Propionyladenylate + CoA <=> AMP + Propanoyl-CoA (R00926, EC 6.2.1.1). Catalysed by acetyl-CoA synthetase: acs (IZR02_10090), acs (IZR02_12480), IZR02_16205.
- Propionyladenylate <=> Propanoate. ATP + Propanoate <=> Diphosphate + Propionyladenylate (R01354, EC 6.2.1.1). Catalysed by acetyl-CoA synthetase: acs, IZR02_16205.
- Propanoyl phosphate <=> Propanoyl-CoA. Propanoyl-CoA + Orthophosphate <=> Propanoyl phosphate + CoA (R00921, EC 2.3.1.8). Catalysed by phosphate acetyltransferase: pta (IZR02_12580).
- Thiamin diphosphate + 2-Oxobutanoate => 2-(alpha-Hydroxypropyl)thiamine diphosphate. 2-Oxobutanoate + Thiamin diphosphate <=> 2-(alpha-Hydroxypropyl)thiamine diphosphate + CO2 (R10996, EC 1.2.4.4). Catalysed by 2-oxoisovalerate dehydrogenase E1 component subunit alpha: IZR02_04670, pdhA (IZR02_07930), IZR02_16085; 2-oxoisovalerate dehydrogenase E1 component subunit beta: IZR02_04665, IZR02_07935, IZR02_16080.
- 2-(alpha-Hydroxypropyl)thiamine diphosphate + Enzyme N6-(lipoyl)lysine <=> Enzyme N6-(S-propyldihydrolipoyl)lysine + Thiamin diphosphate (R10997, EC 1.2.4.4). Catalysed by 2-oxoisovalerate dehydrogenase E1 component subunit alpha: IZR02_04670, pdhA, IZR02_16085; 2-oxoisovalerate dehydrogenase E1 component subunit beta: IZR02_04665, IZR02_07935, IZR02_16080.
- Enzyme N6-(S-propyldihydrolipoyl)lysine => Enzyme N6-(dihydrolipoyl)lysine + Propanoyl-CoA. Propanoyl-CoA + Enzyme N6-(dihydrolipoyl)lysine <=> CoA + Enzyme N6-(S-propyldihydrolipoyl)lysine (R10998, EC 2.3.1.168). Catalysed by 2-oxoisovalerate dehydrogenase E2 component (dihydrolipoyl transacylase): IZR02_04660, IZR02_07940, IZR02_16075.
- Enzyme N6-(dihydrolipoyl)lysine => Enzyme N6-(lipoyl)lysine. Enzyme N6-(dihydrolipoyl)lysine + NAD+ <=> Enzyme N6-(lipoyl)lysine + NADH + H+ (R07618, EC 1.8.1.4). Catalysed by dihydrolipoyl dehydrogenase: lpdA (IZR02_08815), lpdA (IZR02_10415).
- Propanoate <=> Propanoyl phosphate. ATP + Propanoate <=> ADP + Propanoyl phosphate (R01353, EC 2.7.2.1). Catalysed by acetate kinase: IZR02_12575.
- beta-Alanine <=> 3-Oxopropanoate. beta-Alanine + 2-Oxoglutarate <=> 3-Oxopropanoate + L-Glutamate (R00908, EC 2.6.1.19). Catalysed by 4-aminobutyrate aminotransferase / (S)-3-amino-2-methylpropionate transaminase / 5-aminovalerate transaminase: gabT (IZR02_12825), gabT (IZR02_13715).
- Acetyl-CoA => Malonyl-CoA. ATP + Acetyl-CoA + HCO3- <=> ADP + Orthophosphate + Malonyl-CoA (R00742, EC 6.4.1.2). Catalysed by acetyl-CoA/propionyl-CoA/long-chain acyl-CoA carboxylase, biotin carboxylase, biotin carboxyl carrier protein: IZR02_01940, IZR02_11380.
- (S)-Methylmalonate semialdehyde => Propanoyl-CoA. (S)-Methylmalonate semialdehyde + CoA + NAD+ <=> Propanoyl-CoA + CO2 + NADH + H+ (R00935, EC 1.2.1.27). Catalysed by malonate-semialdehyde dehydrogenase (acetylating) / methylmalonate-semialdehyde dehydrogenase: IZR02_14270, IZR02_14750.
- Succinate <=> Succinyl-CoA. ATP + Succinate + CoA <=> ADP + Orthophosphate + Succinyl-CoA (R00405, EC 6.2.1.5). Catalysed by succinyl-CoA synthetase alpha subunit: sucD (IZR02_04320); succinyl-CoA synthetase beta subunit: sucC (IZR02_04315).
- 2-Hydroxybutanoic acid <=> 2-Oxobutanoate. 2-Hydroxybutanoic acid + NAD+ <=> 2-Oxobutanoate + NADH + H+ (R01000, EC 1.1.1.27). Catalysed by L-lactate dehydrogenase: IZR02_08955.

The pathway described above: Propanoate metabolism - Microbacterium paraoxydans
KEGG pathway mpao00640
Class: Metabolism > Carbohydrate metabolism
